Organism: Capsicum annuum
Source: MapMan bin assignment (PLAZA 5.0)

Genes assigned to this bin (7):
CAN.G93.41, CAN.G171.4, CAN.G449.31, CAN.G484.13, CAN.G177.9, CAN.G309.18, CAN.G1156.15

MapMan bin: Protein modification > phosphorylation > CAMK protein kinase superfamily > SNF1-related SnRK1 kinase complex > regulatory subunit beta
Identifier: 18.4.5.1.2
Parent bin: Protein modification > phosphorylation > CAMK protein kinase superfamily > SNF1-related SnRK1 kinase complex
